Clusters of the STRING functional association network
Organism: Citrus x clementina
Each line gives the genes, then the name.

V4S9F1_9ROSI, V4SB45_9ROSI, V4SDL0_9ROSI, V4SEJ8_9ROSI, V4SK29_9ROSI, V4SM63_9ROSI, V4STR0_9ROSI, V4SU25_9ROSI, V4SXK6_9ROSI, V4SYI1_9ROSI, V4T274_9ROSI, V4T2A3_9ROSI, V4T3A8_9ROSI, V4T4C3_9ROSI, V4T6R7_9ROSI, V4T6S1_9ROSI, V4T894_9ROSI, V4T8T5_9ROSI, V4TA71_9ROSI, V4TC46_9ROSI, V4TFJ6_9ROSI, V4TG17_9ROSI, V4THB4_9ROSI, V4TJ36_9ROSI, V4TN71_9ROSI, V4TNK7_9ROSI, V4TQ31_9ROSI, V4TRA9_9ROSI, V4TS08_9ROSI, V4TW54_9ROSI, V4TZ75_9ROSI, V4TZU6_9ROSI, V4U0Y4_9ROSI, V4U134_9ROSI, V4U1E5_9ROSI, V4U1W5_9ROSI, V4U428_9ROSI, V4U4T8_9ROSI, V4U6I0_9ROSI, V4U8Z6_9ROSI, V4UA01_9ROSI, V4UAN9_9ROSI, V4UER2_9ROSI, V4UHY7_9ROSI, V4V191_9ROSI, V4V442_9ROSI, V4VFX3_9ROSI, V4VTZ1_9ROSI, V4W0F3_9ROSI, V4W2M1_9ROSI, V4WHQ4_9ROSI -> Mostly uncharacterized, incl. Regulation of response to water deprivation, and Rx, N-terminal
V4S9F1_9ROSI, V4SB45_9ROSI, V4SDL0_9ROSI, V4SK29_9ROSI, V4STR0_9ROSI, V4SU25_9ROSI, V4T274_9ROSI, V4T4C3_9ROSI, V4T6S1_9ROSI, V4T894_9ROSI, V4T8T5_9ROSI, V4TA71_9ROSI, V4TFJ6_9ROSI, V4TJ36_9ROSI, V4TN71_9ROSI, V4TRA9_9ROSI, V4TS08_9ROSI, V4TW54_9ROSI, V4TZU6_9ROSI, V4U0Y4_9ROSI, V4U134_9ROSI, V4U1E5_9ROSI, V4U1W5_9ROSI, V4U428_9ROSI, V4U6I0_9ROSI, V4U8Z6_9ROSI, V4UAN9_9ROSI, V4UER2_9ROSI, V4UHY7_9ROSI, V4V442_9ROSI, V4VTZ1_9ROSI, V4W0F3_9ROSI, V4W2M1_9ROSI, V4WHQ4_9ROSI -> Mixed, incl. Regulation of response to water deprivation, and Plant protein of unknown function
V4S9F1_9ROSI, V4SB45_9ROSI, V4SK29_9ROSI, V4STR0_9ROSI, V4T4C3_9ROSI, V4T6S1_9ROSI, V4T894_9ROSI, V4T8T5_9ROSI, V4TFJ6_9ROSI, V4TJ36_9ROSI, V4TN71_9ROSI, V4TRA9_9ROSI, V4TS08_9ROSI, V4TW54_9ROSI, V4TZU6_9ROSI, V4U0Y4_9ROSI, V4U1E5_9ROSI, V4U1W5_9ROSI, V4U8Z6_9ROSI, V4UAN9_9ROSI, V4UER2_9ROSI, V4V442_9ROSI, V4W0F3_9ROSI, V4W2M1_9ROSI -> Mostly uncharacterized, incl. Rubber elongation factor, and F-box protein FBS1-like
V4S9F1_9ROSI, V4SK29_9ROSI, V4T6S1_9ROSI, V4T894_9ROSI, V4TFJ6_9ROSI, V4TN71_9ROSI, V4TRA9_9ROSI, V4U1E5_9ROSI, V4UAN9_9ROSI, V4W0F3_9ROSI, V4W2M1_9ROSI -> Mostly uncharacterized, incl. Munc13 homology 1, and Protein of unknown function DUF677
V4S9F1_9ROSI, V4T6S1_9ROSI, V4TN71_9ROSI, V4W0F3_9ROSI, V4W2M1_9ROSI -> Mixed, incl. Munc13 homology 1, and Protein of unknown function DUF677
V4SB45_9ROSI, V4STR0_9ROSI, V4T4C3_9ROSI, V4T8T5_9ROSI, V4TJ36_9ROSI, V4U0Y4_9ROSI, V4U1W5_9ROSI, V4U8Z6_9ROSI, V4UER2_9ROSI, V4V442_9ROSI -> Mixed, incl. Rubber elongation factor, and F-box protein FBS1-like
V4SB45_9ROSI, V4U0Y4_9ROSI, V4U1W5_9ROSI, V4U8Z6_9ROSI, V4UER2_9ROSI -> Mixed, incl. F-box protein FBS1-like, and Rubber elongation factor
V4SDL0_9ROSI, V4SU25_9ROSI, V4TA71_9ROSI, V4U6I0_9ROSI, V4UHY7_9ROSI, V4VTZ1_9ROSI, V4WHQ4_9ROSI -> Mixed, incl. SMN complex, and WPP domain-interacting tail-anchored protein
V4RKJ0_9ROSI, V4T7E0_9ROSI, NCS6, V4TXW5_9ROSI, MOCS3 -> Protein urmylation
V4SEJ8_9ROSI, V4SM63_9ROSI, V4SXK6_9ROSI, V4SYI1_9ROSI, V4T2A3_9ROSI, V4T3A8_9ROSI, V4T6R7_9ROSI, V4TC46_9ROSI, V4TG17_9ROSI, V4THB4_9ROSI, V4TNK7_9ROSI, V4TQ31_9ROSI, V4TZ75_9ROSI, V4U4T8_9ROSI, V4UA01_9ROSI, V4V191_9ROSI, V4VFX3_9ROSI -> Mixed, incl. CPSF6/7 family, and Exportin 4/7-like
V4SEJ8_9ROSI, V4SM63_9ROSI, V4SYI1_9ROSI, V4T2A3_9ROSI, V4TC46_9ROSI, V4TG17_9ROSI, V4THB4_9ROSI, V4TQ31_9ROSI, V4U4T8_9ROSI, V4UA01_9ROSI -> Mixed, incl. Methyl-CpG-binding domain-containing protein 8, and Cold-regulated 413 protein
V4SYI1_9ROSI, V4TC46_9ROSI, V4TG17_9ROSI, V4U4T8_9ROSI, V4UA01_9ROSI -> Mixed, incl. Methyl-CpG-binding domain-containing protein 8, and Domain in FBox and BRCT domain containing plant proteins
V4SXK6_9ROSI, V4TNK7_9ROSI, V4TZ75_9ROSI, V4V191_9ROSI, V4VFX3_9ROSI -> CPSF6/7 family, and Exportin 4/7-like
V4S931_9ROSI, V4S9L8_9ROSI, V4SZB7_9ROSI, V4TTG8_9ROSI, V4UF80_9ROSI -> Mixed, incl. HR-like lesion-inducer, and Latent infection - Other responses of Mtb to phagocytosis
V4RSI7_9ROSI, V4RY06_9ROSI, V4RZ73_9ROSI, V4S0B2_9ROSI, V4S1T9_9ROSI, V4SC34_9ROSI, V4SCL4_9ROSI, V4SFW1_9ROSI, V4SHL8_9ROSI, V4SJU7_9ROSI, V4SLY6_9ROSI, V4SNM1_9ROSI, V4SPD3_9ROSI, V4SQW3_9ROSI, V4SRM4_9ROSI, V4SVI9_9ROSI, V4SVJ4_9ROSI, V4SVJ8_9ROSI, V4SWC5_9ROSI, V4T0A8_9ROSI, V4T0B9_9ROSI, V4T180_9ROSI, V4T3D8_9ROSI, V4T4G9_9ROSI, V4T979_9ROSI, V4T9Y9_9ROSI, V4TBH7_9ROSI, V4TBS0_9ROSI, V4TCR4_9ROSI, V4THE2_9ROSI, V4THI2_9ROSI, V4TS62_9ROSI, V4TZ11_9ROSI, V4TZS5_9ROSI, V4U465_9ROSI, V4UA76_9ROSI, V4UCM2_9ROSI, V4UZB0_9ROSI, V4UZB5_9ROSI, V4UZC3_9ROSI, V4UZC6_9ROSI, V4VKZ9_9ROSI, V4W929_9ROSI, V4WF07_9ROSI -> Mixed, incl. Domain of unknown function, and Protein BPS1
V4RSI7_9ROSI, V4RY06_9ROSI, V4RZ73_9ROSI, V4S1T9_9ROSI, V4SC34_9ROSI, V4SCL4_9ROSI, V4SHL8_9ROSI, V4SJU7_9ROSI, V4SNM1_9ROSI, V4SPD3_9ROSI, V4SQW3_9ROSI, V4SRM4_9ROSI, V4SVI9_9ROSI, V4SVJ4_9ROSI, V4SVJ8_9ROSI, V4SWC5_9ROSI, V4T180_9ROSI, V4T979_9ROSI, V4T9Y9_9ROSI, V4TBH7_9ROSI, V4TBS0_9ROSI, V4TCR4_9ROSI, V4THE2_9ROSI, V4THI2_9ROSI, V4TS62_9ROSI, V4TZS5_9ROSI, V4U465_9ROSI, V4UA76_9ROSI, V4UCM2_9ROSI, V4UZB0_9ROSI, V4UZB5_9ROSI, V4UZC3_9ROSI, V4UZC6_9ROSI, V4WF07_9ROSI -> Mixed, incl. Domain of unknown function, and Protein BPS1
V4SCL4_9ROSI, V4SHL8_9ROSI, V4SNM1_9ROSI, V4SQW3_9ROSI, V4SRM4_9ROSI, V4SVI9_9ROSI, V4SVJ4_9ROSI, V4SWC5_9ROSI, V4T979_9ROSI, V4TBH7_9ROSI, V4TBS0_9ROSI, V4TCR4_9ROSI, V4THE2_9ROSI, V4TS62_9ROSI, V4TZS5_9ROSI, V4UCM2_9ROSI, V4UZB0_9ROSI, V4UZB5_9ROSI, V4UZC6_9ROSI -> Mixed, incl. Domain of unknown function, and Protein BPS1
V4SCL4_9ROSI, V4SHL8_9ROSI, V4SNM1_9ROSI, V4SRM4_9ROSI, V4SVI9_9ROSI, V4SVJ4_9ROSI, V4TBS0_9ROSI, V4TCR4_9ROSI, V4THE2_9ROSI, V4TS62_9ROSI, V4TZS5_9ROSI, V4UCM2_9ROSI, V4UZB0_9ROSI -> Mostly uncharacterized, incl. Protein BPS1, and Pentatricopeptide repeat-containing protein BIR6-like
V4SHL8_9ROSI, V4SNM1_9ROSI, V4TCR4_9ROSI, V4TS62_9ROSI, V4UCM2_9ROSI -> Mixed, incl. Protein BPS1, and Pentatricopeptide repeat-containing protein BIR6-like
V4SCL4_9ROSI, V4SRM4_9ROSI, V4SVI9_9ROSI, V4THE2_9ROSI, V4TZS5_9ROSI, V4UZB0_9ROSI -> Mixed, incl. Protein BRANCHLESS TRICHOME-like, and Cyclin-dependent protein kinase inhibitor SMR
V4SWC5_9ROSI, V4T979_9ROSI, V4TBH7_9ROSI, V4UZB5_9ROSI, V4UZC6_9ROSI -> Mixed, incl. SUMO binding, and Histidine metabolic process
V4RSI7_9ROSI, V4RY06_9ROSI, V4RZ73_9ROSI, V4S1T9_9ROSI, V4SC34_9ROSI, V4SJU7_9ROSI, V4SPD3_9ROSI, V4SVJ8_9ROSI, V4T180_9ROSI, V4T9Y9_9ROSI, V4THI2_9ROSI, V4U465_9ROSI, V4UA76_9ROSI, V4UZC3_9ROSI, V4WF07_9ROSI -> Mostly uncharacterized, incl. Protein BIG GRAIN 1-like, and Pla a 1-like
V4RZ73_9ROSI, V4S1T9_9ROSI, V4SC34_9ROSI, V4SPD3_9ROSI, V4SVJ8_9ROSI, V4T180_9ROSI, V4T9Y9_9ROSI, V4THI2_9ROSI, V4U465_9ROSI, V4UA76_9ROSI -> Mixed, incl. Pla a 1-like, and Zein-binding
V4RZ73_9ROSI, V4SPD3_9ROSI, V4T9Y9_9ROSI, V4U465_9ROSI, V4UA76_9ROSI -> Mixed, incl. Pla a 1-like, and Plant protein of unknown function
V4S1T9_9ROSI, V4SC34_9ROSI, V4SVJ8_9ROSI, V4T180_9ROSI, V4THI2_9ROSI -> Mixed, incl. Zein-binding, and PADRE domain
V4RM37_9ROSI, V4S7B8_9ROSI, V4SH80_9ROSI, V4SKX2_9ROSI, V4T6J7_9ROSI, V4TI97_9ROSI, V4TVE7_9ROSI, V4UMR7_9ROSI, V4UUG1_9ROSI, V4V1R7_9ROSI, V4VN61_9ROSI, V4VSL0_9ROSI -> Synthesis of diphthamide-EEF2, and RutC-like superfamily
V4S0B2_9ROSI, V4SLY6_9ROSI, V4T0B9_9ROSI, V4T3D8_9ROSI, V4W929_9ROSI -> Mixed, incl. Seed dormancy control, and Leucine-rich repeat, cysteine-containing subtype
V4RLF6_9ROSI, V4RSA4_9ROSI, V4S401_9ROSI, V4S7R4_9ROSI, V4S8K1_9ROSI, V4SBU8_9ROSI, V4SES8_9ROSI, V4SKV1_9ROSI, V4SMX8_9ROSI, V4SPC8_9ROSI, V4ST54_9ROSI, V4SWT7_9ROSI, V4SYL3_9ROSI, V4T8L6_9ROSI, V4TA13_9ROSI, V4TAB8_9ROSI, V4TN50_9ROSI, V4TN56_9ROSI, V4TPI8_9ROSI, V4TRF0_9ROSI, V4TRL8_9ROSI, V4TW84_9ROSI, V4TX02_9ROSI, V4U215_9ROSI, V4U4U8_9ROSI, V4U671_9ROSI, V4U7I7_9ROSI, V4UFC0_9ROSI, V4UJ77_9ROSI -> Mixed, incl. Domain of unknown function DUF4378, and Domain of unknown function
V4RLF6_9ROSI, V4RSA4_9ROSI, V4S401_9ROSI, V4SBU8_9ROSI, V4SES8_9ROSI, V4SMX8_9ROSI, V4SWT7_9ROSI, V4SYL3_9ROSI, V4T8L6_9ROSI, V4TA13_9ROSI, V4TAB8_9ROSI, V4TN50_9ROSI, V4TN56_9ROSI, V4TPI8_9ROSI, V4U215_9ROSI, V4U7I7_9ROSI, V4UFC0_9ROSI, V4UJ77_9ROSI -> Mostly uncharacterized, incl. Domain of unknown function DUF4378, and FIST, C-domain
V4RLF6_9ROSI, V4S401_9ROSI, V4SBU8_9ROSI, V4SES8_9ROSI, V4SWT7_9ROSI, V4SYL3_9ROSI, V4TA13_9ROSI, V4TAB8_9ROSI, V4TN56_9ROSI, V4TPI8_9ROSI, V4U7I7_9ROSI, V4UFC0_9ROSI, V4UJ77_9ROSI -> Mostly uncharacterized, incl. FIST, C-domain, and Positive regulation of dephosphorylation
V4RLF6_9ROSI, V4SBU8_9ROSI, V4SWT7_9ROSI, V4TN56_9ROSI, V4TPI8_9ROSI -> Mixed, incl. Domain of unknown function DUF4378, and Tify domain binding domain
V4S7B8_9ROSI, V4SKX2_9ROSI, V4T6J7_9ROSI, V4VN61_9ROSI, V4VSL0_9ROSI -> Synthesis of diphthamide-EEF2
V4S7R4_9ROSI, V4S8K1_9ROSI, V4SKV1_9ROSI, V4SPC8_9ROSI, V4ST54_9ROSI, V4TRF0_9ROSI, V4TRL8_9ROSI, V4TW84_9ROSI, V4TX02_9ROSI, V4U4U8_9ROSI, V4U671_9ROSI -> Mostly uncharacterized, incl. ABI family, and Regulation of secondary cell wall biogenesis
V4S7R4_9ROSI, V4S8K1_9ROSI, V4SPC8_9ROSI, V4ST54_9ROSI, V4TW84_9ROSI -> Mixed, incl. Domain in FBox and BRCT domain containing plant proteins, and UspA
V4SKV1_9ROSI, V4TRL8_9ROSI, V4TX02_9ROSI, V4U4U8_9ROSI, V4U671_9ROSI -> Mixed, incl. ABI family, and FAR1 DNA binding domain
V4RGJ2_9ROSI, V4RUA8_9ROSI, V4SI81_9ROSI, V4T0I6_9ROSI, V4T1N7_9ROSI, V4TMI3_9ROSI, V4TX06_9ROSI, V4U263_9ROSI, V4UDE0_9ROSI, V4UG07_9ROSI, V4UPH6_9ROSI, V4UQP4_9ROSI, V4W912_9ROSI, V4WB57_9ROSI -> Mostly uncharacterized, incl. Alcohol dehydrogenase transcription factor Myb/SANT-like, and Syntaxin 6, N-terminal
V4RUA8_9ROSI, V4T1N7_9ROSI, V4TMI3_9ROSI, V4U263_9ROSI, V4UPH6_9ROSI, V4W912_9ROSI, V4WB57_9ROSI -> Mixed, incl. Alcohol dehydrogenase transcription factor Myb/SANT-like, and Protein of unknown function (DUF740)
V4RGJ2_9ROSI, V4SI81_9ROSI, V4T0I6_9ROSI, V4TX06_9ROSI, V4UDE0_9ROSI, V4UG07_9ROSI, V4UQP4_9ROSI -> Mixed, incl. Syntaxin 6, N-terminal, and Domain of unknown function DUF4408
V4RN44_9ROSI, V4RWE0_9ROSI, V4S0I4_9ROSI, V4S2M2_9ROSI, V4S4F7_9ROSI, V4S5N8_9ROSI, V4S7M7_9ROSI, V4S8N0_9ROSI, V4S8N5_9ROSI, V4S9T9_9ROSI, V4SAD5_9ROSI, V4SEX7_9ROSI, V4SF40_9ROSI, V4SFJ5_9ROSI, V4SKF5_9ROSI, V4SKV7_9ROSI, V4SPQ1_9ROSI, V4SQA5_9ROSI, V4SRY8_9ROSI, V4SV84_9ROSI, V4SWR0_9ROSI, V4T0G2_9ROSI, V4T1I2_9ROSI, V4T1U1_9ROSI, V4T5K1_9ROSI, V4TA36_9ROSI, V4TAF5_9ROSI, V4TDV2_9ROSI, V4TE16_9ROSI, V4TGK5_9ROSI, V4TK19_9ROSI, V4TMN0_9ROSI, V4TPF2_9ROSI, V4TPV2_9ROSI, V4TQ44_9ROSI, V4U6W6_9ROSI, V4U8E8_9ROSI, V4UDK9_9ROSI, V4UEK4_9ROSI, V4UEM8_9ROSI, V4UF42_9ROSI, V4UIQ4_9ROSI, V4ULS4_9ROSI, V4ULV8_9ROSI, V4UUK3_9ROSI, V4VCR9_9ROSI, V4WF66_9ROSI -> Mixed, incl. Cytokinin-induced F-Box protein AT3G44326-like, and Auxin responsive protein
V4RN44_9ROSI, V4S0I4_9ROSI, V4S2M2_9ROSI, V4S5N8_9ROSI, V4S7M7_9ROSI, V4S8N0_9ROSI, V4S8N5_9ROSI, V4S9T9_9ROSI, V4SAD5_9ROSI, V4SFJ5_9ROSI, V4SQA5_9ROSI, V4SWR0_9ROSI, V4T1U1_9ROSI, V4TAF5_9ROSI, V4TDV2_9ROSI, V4TE16_9ROSI, V4TGK5_9ROSI, V4TPV2_9ROSI, V4TQ44_9ROSI, V4UEK4_9ROSI, V4ULS4_9ROSI, V4ULV8_9ROSI, V4UUK3_9ROSI, V4VCR9_9ROSI -> Mixed, incl. Cytokinin-induced F-Box protein AT3G44326-like, and Ovate protein family
